# Nicotinate and nicotinamide metabolism - Prevotella sp. oral taxon 299
KEGG pathway pro00760
Organism: Prevotella sp. oral taxon 299 (Prokaryotes > Bacteria > Bacteroidota > Prevotella)
Projected from a reference pathway through KEGG orthologs, so not all of it need apply to this organism.
Class: Metabolism > Metabolism of cofactors and vitamins

[Reactions]
- Nicotinate D-ribonucleotide <=> Deamino-NAD+. ATP + Nicotinate D-ribonucleotide <=> Diphosphate + Deamino-NAD+ (R03005, EC 2.7.7.18). Catalysed by nicotinate-nucleotide adenylyltransferase: HMPREF0669_00744.
- Deamino-NAD+ => NAD+. ATP + Deamino-NAD+ + L-Glutamine + H2O <=> AMP + Diphosphate + NAD+ + L-Glutamate (R00257, EC 6.3.5.1). Catalysed by NAD+ synthase (glutamine-hydrolysing): HMPREF0669_00557.
- Nicotinate D-ribonucleotide <=> Nicotinate. Nicotinate D-ribonucleotide + Diphosphate + ADP + Orthophosphate <=> Nicotinate + 5-Phospho-alpha-D-ribose 1-diphosphate + ATP + H2O + H+ (R01724, EC 6.3.4.21). Catalysed by nicotinate phosphoribosyltransferase: HMPREF0669_00898.
- Nicotinate D-ribonucleotide => Nicotinate D-ribonucleoside. Nicotinate D-ribonucleotide + H2O <=> Nicotinate D-ribonucleoside + Orthophosphate (R03346, EC 3.1.3.5). Catalysed by 5'-nucleotidase: HMPREF0669_01479; 5'/3'-nucleotidase: HMPREF0669_01936.
- Nicotinate D-ribonucleoside <=> Nicotinate. Nicotinate D-ribonucleoside + Orthophosphate <=> Nicotinate + alpha-D-Ribose 1-phosphate + H+ (R02295, EC 2.4.2.1). Catalysed by purine-nucleoside phosphorylase: HMPREF0669_01603.
- Deamino-NAD+ => Nicotinate D-ribonucleotide. Deamino-NAD+ + H2O <=> AMP + Nicotinate D-ribonucleotide (R03004, EC 3.6.1.22). Catalysed by NAD+ diphosphatase: HMPREF0669_00326.
- Nicotinamide => Nicotinate. Nicotinamide + H2O <=> Nicotinate + Ammonia (R01268, EC 3.5.1.19). Catalysed by nicotinamidase/pyrazinamidase: HMPREF0669_01040.
- NAD+ => Nicotinamide D-ribonucleotide. NAD+ + H2O <=> AMP + Nicotinamide D-ribonucleotide (R00103, EC 3.6.1.22). Catalysed by NAD+ diphosphatase: HMPREF0669_00326.
- Nicotinamide D-ribonucleotide <=> NAD+. ATP + Nicotinamide D-ribonucleotide <=> Diphosphate + NAD+ (R00137, EC 2.7.7.18). Catalysed by nicotinate-nucleotide adenylyltransferase: HMPREF0669_00744.
- NAD+ => NADP+. ATP + NAD+ <=> ADP + NADP+ (R00104, EC 2.7.1.23). Catalysed by NAD+ kinase: HMPREF0669_00661.
- Nicotinamide D-ribonucleotide => Nicotinate D-ribonucleotide. Nicotinamide D-ribonucleotide + H2O <=> Nicotinate D-ribonucleotide + Ammonia (R02322, EC 3.5.1.42). Catalysed by nicotinamide-nucleotide amidase: HMPREF0669_01630.
- Nicotinamide D-ribonucleotide => Nicotinamide-beta-riboside. Nicotinamide D-ribonucleotide + H2O <=> Nicotinamide-beta-riboside + Orthophosphate (R02323, EC 3.1.3.5). Catalysed by 5'-nucleotidase: HMPREF0669_01479; 5'/3'-nucleotidase: HMPREF0669_01936.
- Nicotinamide-beta-riboside <=> Nicotinamide. Nicotinamide-beta-riboside + Orthophosphate <=> Nicotinamide + alpha-D-Ribose 1-phosphate (R02294, EC 2.4.2.1). Catalysed by purine-nucleoside phosphorylase: HMPREF0669_01603.
